Organism: Allium sativum
Source: MapMan bin assignment (PLAZA 5.0)

Genes assigned to this bin (1):
- Asa7G05565

MapMan bin: Protein biosynthesis > ribosome biogenesis > small ribosomal subunit (SSU) > SSU proteome > component RPS25
Identifier: 17.1.3.1.26
Parent bin: Protein biosynthesis > ribosome biogenesis > small ribosomal subunit (SSU) > SSU proteome
